# Lipopolysaccharide biosynthesis - Burkholderia pseudomultivorans
KEGG pathway bpsl00540
Organism: Burkholderia pseudomultivorans (Prokaryotes > Bacteria > Betaproteobacteria > Burkholderia)
Projected from a reference pathway through KEGG orthologs, so not all of it need apply to this organism.
Class: Metabolism > Glycan biosynthesis and metabolism

[KDO2-lipid A biosynthesis, Raetz pathway, LpxL-LpxM type (module M00060, partly present)]
1. UDP-N-acetyl-alpha-D-glucosamine => UDP-3-O-(3-hydroxytetradecanoyl)-N-acetylglucosamine. (3R)-3-Hydroxytetradecanoyl-[acyl-carrier protein] + UDP-N-acetyl-alpha-D-glucosamine <=> Acyl-carrier protein + UDP-3-O-(3-hydroxytetradecanoyl)-N-acetylglucosamine (R04567, EC 2.3.1.129). Catalysed by UDP-N-acetylglucosamine acyltransferase: WS57_28590.
2. UDP-3-O-(3-hydroxytetradecanoyl)-N-acetylglucosamine => UDP-3-O-(3-hydroxytetradecanoyl)-D-glucosamine. UDP-3-O-(3-hydroxytetradecanoyl)-N-acetylglucosamine + H2O <=> UDP-3-O-(3-hydroxytetradecanoyl)-D-glucosamine + Acetate (R04587, EC 3.5.1.108). Catalysed by UDP-3-O-[3-hydroxymyristoyl] N-acetylglucosamine deacetylase: WS57_20285.
3. UDP-3-O-(3-hydroxytetradecanoyl)-D-glucosamine => UDP-2,3-bis(3-hydroxytetradecanoyl)glucosamine. UDP-3-O-(3-hydroxytetradecanoyl)-D-glucosamine + (3R)-3-Hydroxytetradecanoyl-[acyl-carrier protein] <=> UDP-2,3-bis(3-hydroxytetradecanoyl)glucosamine + Acyl-carrier protein (R04550, EC 2.3.1.191). Catalysed by UDP-3-O-[3-hydroxymyristoyl] glucosamine N-acyltransferase: WS57_28600.
4. UDP-2,3-bis(3-hydroxytetradecanoyl)glucosamine => Lipid X. UDP-2,3-bis(3-hydroxytetradecanoyl)glucosamine + H2O <=> UMP + Lipid X (R04549, EC 3.6.1.54). Catalysed by UDP-2,3-diacylglucosamine hydrolase: WS57_29010.
5. UDP-2,3-bis(3-hydroxytetradecanoyl)glucosamine + Lipid X => Lipid A disaccharide. UDP-2,3-bis(3-hydroxytetradecanoyl)glucosamine + Lipid X <=> UDP + Lipid A disaccharide (R04606, EC 2.4.1.182). Catalysed by lipid-A-disaccharide synthase: WS57_28585.
6. Lipid A disaccharide => 2,3,2'3'-Tetrakis(3-hydroxytetradecanoyl)-D-glucosaminyl-1,6-beta-D-glucosamine 1,4'-bisphosphate. ATP + Lipid A disaccharide <=> ADP + 2,3,2'3'-Tetrakis(3-hydroxytetradecanoyl)-D-glucosaminyl-1,6-beta-D-glucosamine 1,4'-bisphosphate (R04657, EC 2.7.1.130). Catalysed by tetraacyldisaccharide 4'-kinase: WS57_31510.
7. 2,3,2'3'-Tetrakis(3-hydroxytetradecanoyl)-D-glucosaminyl-1,6-beta-D-glucosamine 1,4'-bisphosphate => 3-Deoxy-D-manno-octulosonyl-lipid IV(A). 2,3,2'3'-Tetrakis(3-hydroxytetradecanoyl)-D-glucosaminyl-1,6-beta-D-glucosamine 1,4'-bisphosphate + CMP-3-deoxy-D-manno-octulosonate <=> 3-Deoxy-D-manno-octulosonyl-lipid IV(A) + CMP (R04658, EC 2.4.99.12). Catalysed by 3-deoxy-D-manno-octulosonic-acid transferase: WS57_21890.
8. 3-Deoxy-D-manno-octulosonyl-lipid IV(A) => KDO2-lipid IVA. 3-Deoxy-D-manno-octulosonyl-lipid IV(A) + CMP-3-deoxy-D-manno-octulosonate <=> KDO2-lipid IVA + CMP (R05074, EC 2.4.99.13). Catalysed by 3-deoxy-D-manno-octulosonic-acid transferase: WS57_21890.
9. KDO2-lipid IVA => Lauroyl-KDO2-lipid IV(A). Dodecanoyl-[acyl-carrier protein] + KDO2-lipid IVA <=> Lauroyl-KDO2-lipid IV(A) + Acyl-carrier protein (R05146, EC 2.3.1.241). Catalysed by Kdo2-lipid IVA lauroyltransferase/acyltransferase: WS57_34210.
10. Lauroyl-KDO2-lipid IV(A) => KDO2-lipid A. Reaction R05075. No gene is listed for this step.

[Further reactions]
* Lipid IVB => Deacyl-lipid IVB. Lipid IVB + H2O <=> Deacyl-lipid IVB + (R)-3-Hydroxymyristic acid (R12198, EC 3.1.1.-). Catalysed by lipid A 3-O-deacylase: WS57_32830.
* 2,3,2'3'-Tetrakis(3-hydroxytetradecanoyl)-D-glucosaminyl-1,6-beta-D-glucosamine 1,4'-bisphosphate => Deacyl-lipid IVA. 2,3,2'3'-Tetrakis(3-hydroxytetradecanoyl)-D-glucosaminyl-1,6-beta-D-glucosamine 1,4'-bisphosphate + H2O <=> Deacyl-lipid IVA + (R)-3-Hydroxymyristic acid (R12199, EC 3.1.1.-). Catalysed by lipid A 3-O-deacylase: WS57_32830.
* KDO2-lipid A => (S)-2-Hydroxymyristate-modified lipid A. KDO2-lipid A + 2-Oxoglutarate + Oxygen <=> (S)-2-Hydroxymyristate-modified lipid A + Succinate + CO2 (R12210, EC 1.14.11.-). Catalysed by beta-hydroxylase: WS57_07965.
* Octadecanoyl-[acyl-carrier protein] + H. pylori KDO2-lipid IVA <=> Stearoyl-KDO2-lipid IVA + Acyl-carrier protein (R12193, EC 2.3.1.-). Catalysed by Kdo2-lipid IVA lauroyltransferase/acyltransferase: WS57_34210.
* 3-Deoxy-D-manno-octulosonyl-lipid IV(A) + CMP-3-deoxy-D-manno-octulosonate <=> Di[3-deoxy-D-manno-octulosonyl]-lipid IV(A) + CMP (R06285, EC 2.4.99.13). Catalysed by 3-deoxy-D-manno-octulosonic-acid transferase: WS57_21890.

[Other genes on the map]
* WS57_21880: lipopolysaccharide heptosyltransferase I [K02841; EC 2.4.99.23]
* WS57_22450: ADP-heptose--LPS heptosyltransferase [K02841; EC 2.4.99.23]
* WS57_31940: ADP-heptose--LPS heptosyltransferase [K02843; EC 2.4.99.24]
* WS57_30415: glycosyl transferase family 1 [K02849; EC 2.4.99.25]
